Organism: Chenopodium quinoa
Source: MapMan bin assignment (MapMan store resource 546)

Photoperiod pathway (11):
aur62000088-ra, aur62004612-ra, aur62009440-ra, aur62019260-ra, aur62020307-ra, aur62022652-ra, aur62023118-ra, aur62035217-ra, aur62039984-ra, aur62040293-ra, aur62043582-ra

Autonomous floral-promotion pathway (16):
aur62001059-ra, aur62001241-ra, aur62004893-ra, aur62009821-ra, aur62016232-ra, aur62020695-ra, aur62024617-ra, aur62026878-ra, aur62028030-ra, aur62029071-ra, aur62033197-ra, aur62033965-ra, aur62037187-ra, aur62038133-ra, aur62039258-ra, aur62043270-ra

Modulation (26):
aur62000271-ra, aur62003535-ra, aur62003603-ra, aur62005403-ra, aur62006319-ra, aur62006619-ra, aur62009771-ra, aur62010060-ra, aur62013052-ra, aur62013917-ra, aur62014063-ra, aur62014852-ra, aur62016010-ra, aur62017047-ra, aur62017849-ra, aur62017914-ra, aur62021217-ra, aur62021535-ra, aur62024338-ra, aur62026360-ra, aur62028545-ra, aur62033497-ra, aur62036780-ra, aur62039216-ra, aur62039217-ra,
aur62039650-ra

Floral meristem identity control (28):
aur62007887-ra, aur62043310-ra, aur62033319-ra, aur62007888-ra, aur62044212-ra, aur62005644-ra, aur62037903-ra, aur62009485-ra, aur62004326-ra, aur62014442-ra, aur62023162-ra, aur62023163-ra, aur62039674-ra, aur62033340-ra, aur62003658-ra, aur62040157-ra, aur62032129-ra, aur62009484-ra, aur62036157-ra, aur62028906-ra, aur62013427-ra, aur62019043-ra, aur62032216-ra, aur62019478-ra, aur62027882-ra,
aur62007716-ra, aur62003073-ra, aur62034559-ra

MapMan bin: Plant reproduction > flowering
Identifier: 28.1
Parent bin: Plant reproduction
Child terms with annotated genes: Plant reproduction > flowering > photoperiod pathway (11); Plant reproduction > flowering > autonomous floral-promotion pathway (16); Plant reproduction > flowering > flowering modulation (26); Plant reproduction > flowering > floral meristem identity control (28)
